External stimuli response > pathogen > defense mechanisms > systemic acquired resistance (SAR) > NPR1-interactive transcription factor (TGA)
Coffea canephora, MapMan bin assignment (PLAZA 5.0)

Identifier: 26.9.3.1.2
Parent bin: External stimuli response > pathogen > defense mechanisms > systemic acquired resistance (SAR)

Genes assigned to this bin (3):
- Cc06_g19350
- Cc01_g05110
- Cc11_g10460
